Pathway: Biosynthesis of various siderophores - Pseudomonas gorinensis
KEGG pathway psk00975
Organism: Pseudomonas gorinensis (Prokaryotes > Bacteria > other Gammaproteobacteria > Pseudomonas)
Derived from the reference map by orthology, which does not show that the pathway is active here.
Only part of this genome's gene assignments is listed here.
Class: Metabolism > Biosynthesis of other secondary metabolites

[Reactions]
L-Lysine => N6-Hydroxy-L-lysine. L-Lysine + Oxygen + NADPH + H+ <=> N6-Hydroxy-L-lysine + NADP+ + H2O (R00448, EC 1.14.13.59). Catalysed by lysine N6-hydroxylase: U771_15470.
Links L-Aspartate 4-semialdehyde and L-2,4-Diaminobutanoate. L-Glutamate + L-Aspartate 4-semialdehyde <=> 2-Oxoglutarate + L-2,4-Diaminobutanoate (R06977, EC 2.6.1.76). Catalysed by diaminobutyrate-2-oxoglutarate transaminase: U771_22810.

[Other genes on the map]
U771_21085: L-ornithine 5-monooxygenase [K10531; EC 1.14.13.195, 1.14.13.196]
